# Photosynthesis > photophosphorylation > chlororespiration > NADH dehydrogenase-like (NDH) complex > assembly and maintenance > assembly factor (CRR1)

Organism: Musa acuminata
Source: MapMan bin assignment (PLAZA 5.0)

Genes assigned to this bin (1):
- Ma08_g00100

Identifier: 1.1.8.1.6.3
Parent bin: Photosynthesis > photophosphorylation > chlororespiration > NADH dehydrogenase-like (NDH) complex > assembly and maintenance
